Regulation of seed size

Organism: Chlamydomonas reinhardtii
Source: Plant Reactome R-CRE-9035605

Inferred computationally, by protein orthology, from the curated rice pathway; names of forms and residue numbers follow that pathway's proteins.

Part of: Seed development
Child pathways:
- Brassinosteroid signaling

Genes (sub-pathways included) (2): CHLRE_01g050850v5, CHLRE_12g511850v5